Pathway: Nicotinate and nicotinamide metabolism - Sphaerochaeta globosa
KEGG pathway sbu00760
Organism: Sphaerochaeta globosa (Prokaryotes > Bacteria > Spirochaetota > Sphaerochaeta)
Projected from a reference pathway through KEGG orthologs, so not all of it need apply to this organism.
Class: Metabolism > Metabolism of cofactors and vitamins

[Reactions]
* Nicotinate D-ribonucleotide <=> Deamino-NAD+. ATP + Nicotinate D-ribonucleotide <=> Diphosphate + Deamino-NAD+ (R03005, EC 2.7.7.18). Catalysed by nicotinate-nucleotide adenylyltransferase: SpiBuddy_1975.
* Deamino-NAD+ => NAD+. ATP + Deamino-NAD+ + L-Glutamine + H2O <=> AMP + Diphosphate + NAD+ + L-Glutamate (R00257, EC 6.3.5.1). Catalysed by NAD+ synthase (glutamine-hydrolysing): SpiBuddy_0810.
* Nicotinate D-ribonucleotide <=> Nicotinate. Nicotinate D-ribonucleotide + Diphosphate + ADP + Orthophosphate <=> Nicotinate + 5-Phospho-alpha-D-ribose 1-diphosphate + ATP + H2O + H+ (R01724, EC 6.3.4.21). Catalysed by nicotinate phosphoribosyltransferase: SpiBuddy_1797.
* Nicotinate D-ribonucleotide => Nicotinate D-ribonucleoside. Nicotinate D-ribonucleotide + H2O <=> Nicotinate D-ribonucleoside + Orthophosphate (R03346, EC 3.1.3.5). Catalysed by 5'/3'-nucleotidase: SpiBuddy_2793; 5'-nucleotidase / UDP-sugar diphosphatase: SpiBuddy_1928.
* Nicotinate D-ribonucleoside <=> Nicotinate. Nicotinate D-ribonucleoside + Orthophosphate <=> Nicotinate + alpha-D-Ribose 1-phosphate + H+ (R02295, EC 2.4.2.1). Catalysed by purine-nucleoside phosphorylase: SpiBuddy_2997; purine-nucleoside phosphorylase: SpiBuddy_0930, SpiBuddy_1256.
* Nicotinamide => Nicotinate. Nicotinamide + H2O <=> Nicotinate + Ammonia (R01268, EC 3.5.1.19). Catalysed by nicotinamidase/pyrazinamidase: SpiBuddy_1684.
* Nicotinamide D-ribonucleotide <=> NAD+. ATP + Nicotinamide D-ribonucleotide <=> Diphosphate + NAD+ (R00137, EC 2.7.7.18). Catalysed by nicotinate-nucleotide adenylyltransferase: SpiBuddy_1975.
* NAD+ => NADP+. ATP + NAD+ <=> ADP + NADP+ (R00104, EC 2.7.1.23). Catalysed by NAD+ kinase: SpiBuddy_1252.
* NAD+ => Nicotinamide. NAD+ + Histone N6-acetyl-L-lysine + H2O <=> Nicotinamide + Histone-L-lysine + O-Acetyl-ADP-ribose + H+ (R10633, EC 2.3.1.286). Catalysed by NAD-dependent protein deacetylase/lipoamidase: SpiBuddy_1416.
* NAD+ => Nicotinamide. NAD+ + Protein N6-acetyl-L-lysine + H2O <=> Nicotinamide + Protein lysine + O-Acetyl-ADP-ribose + H+ (R10634, EC 2.3.1.286). Catalysed by NAD-dependent protein deacetylase/lipoamidase: SpiBuddy_1416.
* Nicotinamide D-ribonucleotide => Nicotinamide-beta-riboside. Nicotinamide D-ribonucleotide + H2O <=> Nicotinamide-beta-riboside + Orthophosphate (R02323, EC 3.1.3.5). Catalysed by 5'/3'-nucleotidase: SpiBuddy_2793; 5'-nucleotidase / UDP-sugar diphosphatase: SpiBuddy_1928.
* Nicotinamide-beta-riboside <=> Nicotinamide. Nicotinamide-beta-riboside + Orthophosphate <=> Nicotinamide + alpha-D-Ribose 1-phosphate (R02294, EC 2.4.2.1). Catalysed by purine-nucleoside phosphorylase: SpiBuddy_2997; purine-nucleoside phosphorylase: SpiBuddy_0930, SpiBuddy_1256.
